Starch and sucrose metabolism - Hungatella hathewayi
KEGG pathway hhj00500
Organism: Hungatella hathewayi (Prokaryotes > Bacteria > Clostridia > Hungatella)
Genes are placed on KEGG's reference pathway by orthology. The organism may not use every step.
Class: Metabolism > Carbohydrate metabolism

## Glycogen biosynthesis, glucose-1P => glycogen/starch (module M00854, complete in this genome)
1. D-Glucose 1-phosphate => UDP-glucose. Reaction R00289. No gene is listed for this step.
2. UDP-glucose => Amylose. Reaction R00292. No gene is listed for this step.
3. From the substrate of step 1: D-Glucose 1-phosphate => ADP-glucose. ATP + D-Glucose 1-phosphate <=> Diphosphate + ADP-glucose (R00948, EC 2.7.7.27). Catalysed by glucose-1-phosphate adenylyltransferase: NQ487_01425, glgD (NQ487_01430).
4. ADP-glucose => Amylose. ADP-glucose + Amylose <=> ADP + Amylose (R02421, EC 2.4.1.21). Catalysed by starch synthase: glgA (NQ487_23125).
5. Amylose <=> Starch (R02110, EC 2.4.1.18). Catalysed by 1,4-alpha-glucan branching enzyme: glgB (NQ487_28140), glgB (NQ487_01525), glgB (NQ487_25860).

## Glycogen degradation, glycogen => glucose-6P (module M00855, partly present)
1. Starch => D-Glucose 1-phosphate. Starch + Orthophosphate <=> Amylose + D-Glucose 1-phosphate (R02111, EC 2.4.1.1). Catalysed by glycogen phosphorylase: glgP (NQ487_08040), NQ487_09135; 4-alpha-glucanotransferase: malQ (NQ487_27995).
2. D-Glucose 1-phosphate <=> D-Glucose 6-phosphate (R08639, EC 5.4.2.2). Catalysed by phosphoglucomutase: NQ487_03130, NQ487_03990, NQ487_13370.

## Further reactions
- Starch => Maltodextrin. Starch + n H2O <=> (n+1) Maltodextrin (R11261, EC 3.2.1.68). Catalysed by isoamylase: NQ487_25615.
- D-Glucose 1-phosphate => CDP-glucose. CTP + D-Glucose 1-phosphate <=> Diphosphate + CDP-glucose (R00956, EC 2.7.7.33). Catalysed by glucose-1-phosphate cytidylyltransferase: rfbF (NQ487_27245).
- D-Glucose => D-Glucose 6-phosphate. ATP + D-Glucose <=> ADP + D-Glucose 6-phosphate (R00299, EC 2.7.1.2). Catalysed by glucokinase: NQ487_00510.
- beta-D-Glucose 1-phosphate <=> D-Glucose 6-phosphate (R11310, EC 5.4.2.6). Catalysed by beta-phosphoglucomutase: pgmB (NQ487_03035), pgmB (NQ487_18805).
- D-Glucose 6-phosphate <=> D-Fructose 6-phosphate (R00771, EC 5.3.1.9). Catalysed by glucose-6-phosphate isomerase: NQ487_00385, NQ487_22275.
- alpha,alpha'-Trehalose 6-phosphate => D-Glucose + D-Glucose 6-phosphate. H2O + alpha,alpha'-Trehalose 6-phosphate <=> D-Glucose + D-Glucose 6-phosphate (R00837, EC 3.2.1.122, 3.2.1.93). Catalysed by trehalose-6-phosphate hydrolase: NQ487_13360, treC (NQ487_25525); maltose-6'-phosphate glucosidase: NQ487_25185.
- alpha,alpha-Trehalose => alpha,alpha'-Trehalose 6-phosphate. alpha,alpha-Trehalose + Protein N(pi)-phospho-L-histidine <=> alpha,alpha'-Trehalose 6-phosphate + Protein histidine (R02780, EC 2.7.1.201). Catalysed by sugar PTS system EIIA component: NQ487_04800; trehalose PTS system EIIBC or EIIBCA component: treP (NQ487_25530).
- Cellobiose => D-Glucose. Cellobiose + H2O <=> 2 D-Glucose (R00306, EC 3.2.1.21). Catalysed by beta-glucosidase: NQ487_29065, NQ487_30155, NQ487_18995, NQ487_23215; beta-glucosidase: NQ487_07570, NQ487_20885, NQ487_22030.
- Cellobiose => 6-Phospho-beta-D-glucosyl-(1,4)-D-glucose. Protein N(pi)-phospho-L-histidine + Cellobiose <=> Protein histidine + 6-Phospho-beta-D-glucosyl-(1,4)-D-glucose (R11172, EC 2.7.1.205). Catalysed by cellobiose PTS system EIIB component: NQ487_25180; cellobiose PTS system EIIC component: NQ487_25200.
- 6-Phospho-beta-D-glucosyl-(1,4)-D-glucose => D-Glucose 6-phosphate + D-Glucose. 6-Phospho-beta-D-glucosyl-(1,4)-D-glucose + H2O <=> D-Glucose + D-Glucose 6-phosphate (R00839, EC 3.2.1.86). Catalysed by 6-phospho-beta-glucosidase: NQ487_01710, NQ487_02315, NQ487_04815, NQ487_04935, ascB (NQ487_07040).
- Cellodextrin => Cellobiose + D-Glucose. Cellodextrin + (n-2) H2O <=> (n-2) D-Glucose + Cellobiose (R02887, EC 3.2.1.21). Catalysed by beta-glucosidase: NQ487_29065, NQ487_30155, NQ487_18995, NQ487_23215; beta-glucosidase: NQ487_07570, NQ487_20885, NQ487_22030.
- Maltose => D-Glucose. Maltose + H2O <=> 2 D-Glucose (R00028, EC 3.2.1.20). Catalysed by alpha-glucosidase: NQ487_20435, NQ487_26295.
- Maltose => Maltose 6'-phosphate. Protein N(pi)-phospho-L-histidine + Maltose <=> Protein histidine + Maltose 6'-phosphate (R04111, EC 2.7.1.208). Catalysed by sugar PTS system EIIA component: NQ487_04800.
- Maltose 6'-phosphate => D-Glucose + D-Glucose 6-phosphate. H2O + Maltose 6'-phosphate <=> D-Glucose + D-Glucose 6-phosphate (R00838, EC 3.2.1.122). Catalysed by maltose-6'-phosphate glucosidase: NQ487_25185.
- Maltose => D-Glucose + Amylose. Amylose + n D-Glucose <=> n Maltose (R05196, EC 2.4.1.25). Catalysed by 4-alpha-glucanotransferase: malQ.
- Dextrin => D-Glucose. Dextrin + H2O <=> D-Glucose + Dextrin (R01791, EC 3.2.1.10). Catalysed by oligo-1,6-glucosidase: NQ487_00615, NQ487_08045.
- Sucrose => D-Glucose + D-Fructose. Sucrose + H2O <=> D-Fructose + D-Glucose (R00801, EC 3.2.1.10, 3.2.1.20, 3.2.1.26). Catalysed by oligo-1,6-glucosidase: NQ487_00615, NQ487_08045; alpha-glucosidase: NQ487_20435, NQ487_26295; beta-fructofuranosidase: NQ487_25115.
- D-Fructose => D-Fructose 6-phosphate. ATP + D-Fructose <=> ADP + D-Fructose 6-phosphate (R00760, EC 2.7.1.4). Catalysed by fructokinase: NQ487_09765.
- Sucrose <=> D-Fructose + D-Glucose 1-phosphate. Sucrose + Orthophosphate <=> D-Fructose + D-Glucose 1-phosphate (R00803, EC 2.4.1.7). Catalysed by sucrose phosphorylase: gtfA (NQ487_26165).
- Sucrose => Sucrose 6-phosphate. Sucrose + Protein N(pi)-phospho-L-histidine <=> Sucrose 6-phosphate + Protein histidine (R00811, EC 2.7.1.211). Catalysed by sucrose PTS system EIIBCA or EIIBC component: NQ487_29465, NQ487_25120.
- Sucrose 6-phosphate => D-Fructose + D-Glucose 6-phosphate. Sucrose 6-phosphate + H2O <=> D-Fructose + D-Glucose 6-phosphate (R03921, EC 3.2.1.26). Catalysed by beta-fructofuranosidase: NQ487_25115.
- Isomaltose => D-Glucose. Isomaltose + H2O <=> alpha-D-Glucose + D-Glucose (R01718, EC 3.2.1.10). Catalysed by oligo-1,6-glucosidase: NQ487_00615, NQ487_08045.
- beta-D-Glucoside => D-Glucose. beta-D-Glucoside + H2O <=> D-Glucose + ROH (R03527, EC 3.2.1.21). Catalysed by beta-glucosidase: NQ487_29065, NQ487_30155, NQ487_18995, NQ487_23215; beta-glucosidase: NQ487_07570, NQ487_20885, NQ487_22030.

## Modules complete in this genome
- Glycogen biosynthesis, glucose-1P => glycogen/starch (M00854)
